Pyrroloquinoline quinone biosynthesis in Streptomyces formicae

Class: Cofactor biosynthesis. Proteins placed by automatic annotation (unreviewed entries).

Member: pyrroloquinoline-quinone synthase (EC 1.3.3.11). Genes: pqqC (KY5_6896, A0A291QKB4)
  6-(2-amino-2-carboxyethyl)-7,8-dioxo-1,2,3,4,7,8-hexahydroquinoline-2,4-dicarboxylate + 3 O2 = pyrroloquinoline quinone + 2 H2O2 + 2 H2O + H(+) [RHEA:10692]
Member: PqqA peptide cyclase (EC 1.21.98.4). Genes: pqqE (KY5_6898, A0A291QK83)
  [PQQ precursor protein] + S-adenosyl-L-methionine = E-Y cross-linked-[PQQ precursor protein] + 5'-deoxyadenosine + L-methionine + H(+) [RHEA:56836]
Other members. Genes: KY5_6894 (A0A291QK10), pqqB (KY5_6895, A0A291QKC8), KY5_6897 (A0A291QKE5)
